Glycerolipid metabolism in Anopheles epiroticus

Class: Lipid metabolism. Proteins placed by automatic annotation (unreviewed entries).

Member: diacylglycerol kinase (ATP) (EC 2.7.1.107); acylglycerol kinase (EC 2.7.1.94); ceramide kinase (EC 2.7.1.138). Genes: AEPI006715 (A0A182PIF3)
  a 1,2-diacyl-sn-glycerol + ATP = a 1,2-diacyl-sn-glycero-3-phosphate + ADP + H(+) [RHEA:10272]
  1,2-di-(9Z-octadecenoyl)-sn-glycerol + ATP = 1,2-di-(9Z-octadecenoyl)-sn-glycero-3-phosphate + ADP + H(+) [RHEA:40327]
  1-(9Z-octadecenoyl)-sn-glycerol + ATP = 1-(9Z-octadecenoyl)-sn-glycero-3-phosphate + ADP + H(+) [RHEA:41079]
  1-hexadecanoyl-sn-glycerol + ATP = 1-hexadecanoyl-sn-glycero-3-phosphate + ADP + H(+) [RHEA:43308]
  N-(hexanoyl)sphing-4-enine + ATP = N-hexanoylsphing-4-enine 1-phosphate + ADP + H(+) [RHEA:43312]
  2-(5Z,8Z,11Z,14Z-eicosatetraenoyl)-glycerol + ATP = 2-(5Z,8Z,11Z,14Z-eicosatetraenoyl)-sn-glycero-3-phosphate + ADP + H(+) [RHEA:43316]
  a 2-acylglycerol + ATP = a 2-acyl-sn-glycerol 3-phosphate + ADP + H(+) [RHEA:39847]
  a monoacylglycerol + ATP = a monoacyl-sn-glycero-3-phosphate + ADP + H(+) [RHEA:19293]
  an N-acylsphing-4-enine + ATP = an N-acylsphing-4-enine 1-phosphate + ADP + H(+) [RHEA:17929]
  a 1-acyl-sn-glycerol + ATP = a 1-acyl-sn-glycero-3-phosphate + ADP + H(+) [RHEA:33747]
  1-(5Z,8Z,11Z,14Z-eicosatetraenoyl)-sn-glycerol + ATP = 1-(5Z,8Z,11Z,14Z-eicosatetraenoyl)-sn-glycero-3-phosphate + ADP + H(+) [RHEA:43328]
Member: diacylglycerol O-acyltransferase (EC 2.3.1.20); retinol O-fatty-acyltransferase (EC 2.3.1.76). Genes: AEPI000409 (A0A182P0H7)
  1,3-di-(9Z-octadecenoyl)-glycerol + (9Z)-octadecenoyl-CoA = 1,2,3-tri-(9Z-octadecenoyl)-glycerol + CoA [RHEA:38435]
  2,3-di-(9Z)-octadecenoyl-sn-glycerol + (9Z)-octadecenoyl-CoA = 1,2,3-tri-(9Z-octadecenoyl)-glycerol + CoA [RHEA:38439]
  1,2-di-(9Z-octadecenoyl)-sn-glycerol + hexadecanoyl-CoA = 1,2-di-(9Z)-octadecenoyl-3-hexadecanoyl-sn-glycerol + CoA [RHEA:38163]
  1-O-(9Z-octadecyl)-3-(9Z-octadecenoyl)-glycerol + (9Z)-octadecenoyl-CoA = 1-O-(9Z-octadecenyl)-2,3-di-(9Z-octadecenoyl)glycerol + CoA [RHEA:55344]
  an acyl-CoA + a 1,2-diacyl-sn-glycerol = a triacyl-sn-glycerol + CoA [RHEA:10868]
  1,2-di-(9Z-octadecenoyl)-sn-glycerol + (9Z)-octadecenoyl-CoA = 1,2,3-tri-(9Z-octadecenoyl)-glycerol + CoA [RHEA:38219]
  2-(9Z-octadecenoyl)-glycerol + (9Z)-octadecenoyl-CoA = 1,2-di-(9Z-octadecenoyl)-sn-glycerol + CoA [RHEA:37911]
  1-(9Z-octadecenoyl)-glycerol + (9Z)-octadecenoyl-CoA = 1,2-di-(9Z-octadecenoyl)-glycerol + CoA [RHEA:37915]
  2-(9Z-octadecenoyl)-glycerol + hexadecanoyl-CoA = 1-hexadecanoyl-2-(9Z-octadecenoyl)-sn-glycerol + CoA [RHEA:38071]
  1,2-di-(9Z-octadecenoyl)-glycerol + (9Z)-octadecenoate + H(+) = 1,2,3-tri-(9Z-octadecenoyl)-glycerol + H2O [RHEA:38379]
  1-octadecanoyl-2-(5Z,8Z,11Z,14Z-eicosatetraenoyl)-sn-glycerol + (9Z)-octadecenoyl-CoA = 1-octadecanoyl-2-(5Z,8Z,11Z,14Z)-eicosatetraenoyl-3-(9Z)-octadecenoyl-sn-glycerol + CoA [RHEA:38307]
  1-O-(9Z-octadecenyl)-glycerol + (9Z)-octadecenoyl-CoA = 1-O-(9Z-octadecyl)-3-(9Z-octadecenoyl)-glycerol + CoA [RHEA:55340]
  hexadecan-1-ol + hexadecanoyl-CoA = hexadecyl hexadecanoate + CoA [RHEA:38167]
  all-trans-retinol + an acyl-CoA = an all-trans-retinyl ester + CoA [RHEA:11488]
  hexadecane-1,2-diol + hexadecanoyl-CoA = 2-hydroxyhexadecyl hexadecanoate + CoA [RHEA:38171]
  hexadecane-1,2-diol + 2 hexadecanoyl-CoA = 1,2-O,O-dihexadecanoyl-1,2-hexadecanediol + 2 CoA [RHEA:38211]
  13-cis-retinol + hexadecanoyl-CoA = 13-cis-retinyl hexadecanoate + CoA [RHEA:55296]
  all-trans-retinol + hexadecanoyl-CoA = all-trans-retinyl hexadecanoate + CoA [RHEA:38175]
